Organism: Paenibacillus crassostreae. Proteins placed by automatic annotation (unreviewed entries).

Sub-pathway: (S)-tetrahydrodipicolinate from L-aspartate
Step 1 of 4: aspartate kinase (EC 2.7.2.4). Genes: PNBC_09860 (A0A167DHD4), PNBC_04615 (A0A167FLL4)
  L-aspartate + ATP = 4-phospho-L-aspartate + ADP [RHEA:23776]
Step 2 of 4: aspartate-semialdehyde dehydrogenase (EC 1.2.1.11). Genes: asd (PNBC_04620, A0A167FLN7)
  L-aspartate 4-semialdehyde + phosphate + NADP(+) = 4-phospho-L-aspartate + NADPH + H(+) [RHEA:24284]
Step 3 of 4: 4-hydroxy-tetrahydrodipicolinate synthase (EC 4.3.3.7). Genes: dapA (PNBC_04610, A0A167FLK8)
  L-aspartate 4-semialdehyde + pyruvate = (2S,4S)-4-hydroxy-2,3,4,5-tetrahydrodipicolinate + H2O + H(+) [RHEA:34171]
Step 4 of 4: 4-hydroxy-tetrahydrodipicolinate reductase (EC 1.17.1.8). Genes: dapB (PNBC_10675, A0A167DLC3)
  (S)-2,3,4,5-tetrahydrodipicolinate + NAD(+) + H2O = (2S,4S)-4-hydroxy-2,3,4,5-tetrahydrodipicolinate + NADH + H(+) [RHEA:35323]
  (S)-2,3,4,5-tetrahydrodipicolinate + NADP(+) + H2O = (2S,4S)-4-hydroxy-2,3,4,5-tetrahydrodipicolinate + NADPH + H(+) [RHEA:35331]

Sub-pathway: DL-2,6-diaminopimelate from (S)-tetrahydrodipicolinate
Step 1 of 1: diaminopimelate dehydrogenase (EC 1.4.1.16). Genes: PNBC_14225 (A0A167CIX9)
  meso-2,6-diaminopimelate + NADP(+) + H2O = (S)-2-amino-6-oxoheptanedioate + NH4(+) + NADPH + H(+) [RHEA:13561]

Sub-pathway: DL-2,6-diaminopimelate from LL-2,6-diaminopimelate
Step 1 of 1: diaminopimelate epimerase (EC 5.1.1.7). Genes: dapF (PNBC_15780, A0A167C7R4)
  (2S,6S)-2,6-diaminopimelate = meso-2,6-diaminopimelate [RHEA:15393]

Sub-pathway: L-lysine from DL-2,6-diaminopimelate
Step 1 of 1: diaminopimelate decarboxylase (EC 4.1.1.20). Genes: lysA (PNBC_10140, A0A167DIS4)
  meso-2,6-diaminopimelate + H(+) = L-lysine + CO2 [RHEA:15101]

Pathway: L-lysine biosynthesis via DAP pathway (amino-acid biosynthesis) in Paenibacillus crassostreae.
